# Os05g0212300
Organism: Oryza sativa Japonica Group
Protein name: Endoglucanase 15

Receptors in cell-cell communication lists:
1. Os01g0779300: listed by PlantPhoneDB; from orthologs
2. Os07g0569550: listed by PlantPhoneDB; from orthologs